Root gravitropism

Organism: Olea europaea
Source: Plant Reactome R-OEU-9928372; GO: gravitropism (GO:0009630)

Inferred computationally, by protein orthology, from the curated rice pathway; names of forms and residue numbers follow that pathway's proteins.

Parent pathway: Gravitropism under normal or artificial gravity environments
Sub-pathways:
- Starch biosynthesis
- Gravity sensing and statolith sedimentation
- Polar auxin transport
- Root angle formation: elongation and curvature response

Participating genes (sub-pathways included) (97): OE9A002097, OE9A004775, OE9A005125, OE9A007595, OE9A010220, OE9A013812, OE9A015237, OE9A015595, OE9A015836, OE9A016185, OE9A018874, OE9A019737, OE9A022673, OE9A023256, OE9A023478, OE9A024240, OE9A025682, OE9A025724, OE9A029229, OE9A029376, OE9A031978, OE9A032434, OE9A034303, OE9A035160, OE9A035198, OE9A036288, OE9A036879, OE9A040555, OE9A041328, OE9A042373, OE9A043466, OE9A044367, OE9A046460, OE9A046725, OE9A047560, OE9A049795, OE9A051952, OE9A051995, OE9A052127, OE9A052906, OE9A053558, OE9A054770, OE9A055286, OE9A055568, OE9A055675, OE9A056306, OE9A058516, OE9A061385, OE9A062743, OE9A063407, OE9A064386, OE9A064968, OE9A068705, OE9A068806, OE9A072315, OE9A073689, OE9A073704, OE9A074414, OE9A076704, OE9A078386, OE9A078633, OE9A078756, OE9A079305, OE9A080640, OE9A080671, OE9A082544, OE9A084077, OE9A086522, OE9A088288, OE9A088644, OE9A089248, OE9A092061, OE9A093699, OE9A093816, OE9A093884, OE9A095886, OE9A097669, OE9A098341, OE9A098436, OE9A100363, OE9A101614, OE9A103554, OE9A103759, OE9A103988, OE9A104192, OE9A104392, OE9A106310, OE9A110117, OE9A112598, OE9A113148, OE9A113819, OE9A115428, OE9A115615, OE9A116462, OE9A117010, OE9A118922, OE9A121786
Oryza sativa Japonica Group genes: RBOHE, RBOHF